AGORA2 Lachnospiraceae nov ERR2230058: Reactions with no subsystem
Organism: Lachnospiraceae nov ERR2230058
1 reaction.

1. bio1
   0.0030965 10-Formyltetrahydrofolate + 0.0030965 2-Demethylmenaquinone 8 + 0.0030965 5-Methyltetrahydrofolate + 0.0030965 acyl carrier protein + 0.025011 Peptidoglycan polymer (n subunits) + 0.0030965 Adenosylcobalamin + 0.42793 L-alanine + 0.0030965 S-Adenosyl-L-methionine + 0.2467 L-arginine + 0.20083 L-asparagine + 0.20083 L-aspartate + 40.1102 ATP + 0.0030965 calcium(2+) + 0.0030965 Chloride + 0.010648 cardiolipin (tetraoctadecanoyl, n-C18:0) + 0.010648 cardiolipin (14-methyl-hexadecanoyl, anteiso-C17) + 0.010648 cardiolipin (15-methyl-hexadecanoyl, iso-C17) + 0.0030965 Coenzyme A + 0.0030965 Co2+ + 0.084104 CTP + 0.0030965 Cu2+ + 0.076147 L-cysteine + 0.020848 dATP + 0.011198 dCTP + 0.011198 dGTP + DNA replication + 0.020848 dTTP + 0.0030965 Flavin adenine dinucleotide oxidized + 0.0030965 Fe2+ + 0.0030965 Fe3+ + 0.21909 L-glutamine + 0.21909 L-glutamate + 0.50987 Glycine + 0.001806 glycerol teichoic acid (n=45), linked, unsubstituted + 0.001806 glycerol teichoic acid (n=45), linked, D-ala substituted + 0.001806 glycerol teichoic acid (n=45), linked, glucose substituted + 0.0030965 Reduced glutathione + 0.13541 GTP + 35.5403 Water + 0.079264 L-histidine + 0.2418 L-isoleucine + 0.0030965 potassium + 0.37539 L-leucine + 0.28544 L-lysine + 0.1278 L-methionine + 0.0030965 magnesium + 0.0030965 Mn2+ + 0.0030965 Menaquinone 8 + 0.0030965 Nicotinamide adenine dinucleotide + 0.0030965 Nicotinamide adenine dinucleotide phosphate + 0.010648 phosphatidylethanolamine (dioctadecanoyl, n-C18:0) + 0.010648 Phosphatidylethanolamine (14-methyl-hexadecanoyl, anteiso-C17) + 0.010648 Phosphatidylethanolamine (15-methyl-hexadecanoyl, iso-C17) + 0.010648 Phosphatidylglycerol (dioctadecanoyl, n-C18:0) + 0.010648 Phosphatidylglycerol (14-methyl-hexadecanoyl, anteiso-C17) + 0.010648 Phosphatidylglycerol (15-methyl-hexadecanoyl, iso-C17) + 0.15452 L-phenylalanine + 0.0030965 Protoheme + 0.18435 L-proline + Protein biosynthesis + 0.0030965 Putrescine + 0.0030965 Pyridoxal 5-phosphate + 0.0030965 Ubiquinone-8 + 0.0030965 Riboflavin + RNA transcription + 0.17946 L-serine + 0.0030965 Siroheme + 0.0030965 sulfate + 0.0030965 Spermidine + 0.001885 minor teichoic acid (acetylgalactosamine glucose phosphate, n=30) + 0.0030965 5,6,7,8-Tetrahydrofolate + 0.0030965 Thiamine diphosphate + 0.21107 L-threonine + 0.047202 L-tryptophan + 0.12068 L-tyrosine + 0.025011 Undecaprenyl diphosphate + 0.090832 UTP + 0.35223 L-valine + 0.0030965 Zinc → 0.025011 Peptidoglycan polymer (n-1 subunits) + 40 ADP + 0.0030965 apoprotein + Produced biomass + 0.0030965 Cobinamide + 0.0030965 5,6-Dimethylbenzimidazole + 40 proton + 39.9969 hydrogenphosphate + 0.48461 Diphosphate  (cytoplasm)